A KEGG organism pathway
Organism: Gleimia hominis (Prokaryotes > Bacteria > Actinomycetota > Gleimia)
The steps and any description are KEGG's general ones. This genome's genes are matched to them by orthology.

## Reactions
  3-Oxopropanoate => Acetyl-CoA. 3-Oxopropanoate + CoA + NAD+ <=> Acetyl-CoA + CO2 + NADH + H+ (R00705, EC 1.2.1.18, 1.2.1.27). Catalysed by malonate-semialdehyde dehydrogenase (acetylating) / methylmalonate-semialdehyde dehydrogenase: CJ187_007480.
  3-Oxopropanoate => Acetyl-CoA. 3-Oxopropanoate + CoA + NADP+ <=> Acetyl-CoA + CO2 + NADPH + H+ (R00706, EC 1.2.1.18). Catalysed by malonate-semialdehyde dehydrogenase (acetylating) / methylmalonate-semialdehyde dehydrogenase: CJ187_007480.
  beta-Alanine => Pantothenate. ATP + (R)-Pantoate + beta-Alanine <=> AMP + Diphosphate + Pantothenate (R02473, EC 6.3.2.1). Catalysed by pantoate--beta-alanine ligase: panC (CJ187_005805).
  L-Aspartate => beta-Alanine. L-Aspartate <=> beta-Alanine + CO2 (R00489, EC 4.1.1.11). Catalysed by aspartate 1-decarboxylase: CJ187_005800.

This pathway is beta-Alanine metabolism - Gleimia hominis.
KEGG pathway ghm00410
Class: Metabolism > Metabolism of other amino acids
